# Nitrogen metabolism - Candidatus Tokpelaia hoelldoblerii
KEGG pathway thd00910
Organism: Candidatus Tokpelaia hoelldoblerii (Prokaryotes > Bacteria > Alphaproteobacteria > Tokpelaia)
Projected from a reference pathway through KEGG orthologs, so not all of it need apply to this organism.
Class: Metabolism > Energy metabolism

## Dissimilatory nitrate reduction, nitrate => ammonia (module M00530, partly present)
1. Nitrate => Nitrite. Nitrite + Acceptor + H2O <=> Nitrate + Reduced acceptor (R00798, EC 1.7.99.-). Catalysed by nitrate reductase / nitrite oxidoreductase, alpha subunit: narG (BHV28_10580); nitrate reductase / nitrite oxidoreductase, beta subunit: narH (BHV28_10590); nitrate reductase gamma subunit: narI (BHV28_10610). Alternatively: Nitrate + Hydroquinone <=> Nitrite + Quinone + H2O (R09497, EC 1.7.5.1). Catalysed by nitrate reductase / nitrite oxidoreductase, alpha subunit: narG; nitrate reductase / nitrite oxidoreductase, beta subunit: narH; nitrate reductase gamma subunit: narI.
2. Nitrite => Ammonia. Reaction R00787 or R05712. No gene is listed for this step.

## Further reactions
Carbamoyl phosphate => Carbamate. ATP + Carbamate <=> ADP + Carbamoyl phosphate (R01395, EC 2.7.2.2). Catalysed by carbamate kinase: BHV28_10440.
Ammonia => L-Glutamine. ATP + L-Glutamate + Ammonia <=> ADP + Orthophosphate + L-Glutamine (R00253, EC 6.3.1.2). Catalysed by glutamine synthetase: glnA (BHV28_14340), glnA (BHV28_05030).
L-Glutamate <=> Ammonia. L-Glutamate + NAD+ + H2O <=> 2-Oxoglutarate + Ammonia + NADH + H+ (R00243, EC 1.4.1.2, 1.4.1.3). Catalysed by glutamate dehydrogenase (NAD(P)+): BHV28_15060; glutamate dehydrogenase: BHV28_00980.
L-Glutamate <=> Ammonia. L-Glutamate + NADP+ + H2O <=> 2-Oxoglutarate + Ammonia + NADPH + H+ (R00248, EC 1.4.1.3, 1.4.1.4). Catalysed by glutamate dehydrogenase (NAD(P)+): BHV28_15060; glutamate dehydrogenase (NADP+): BHV28_15120.
CO2 => HCO3-. HCO3- + H+ <=> CO2 + H2O (R10092, EC 4.2.1.1). Catalysed by carbonic anhydrase: cynT (BHV28_00960), BHV28_11560.
HCO3- + Cyanate => Carbamate. Cyanate + H+ + HCO3- <=> CO2 + Carbamate (R03546, EC 4.2.1.104). Catalysed by cyanate lyase: cynS (BHV28_11570).

## Other genes on the map
BHV28_10560: Major facilitator transporter family protein [K02575]
BHV28_10570: Nitrite extrusion protein [K02575]
